UMP biosynthesis via salvage pathway in Legionella beliardensis

Class: Pyrimidine metabolism. Proteins placed by automatic annotation (unreviewed entries).

Sub-pathway: UMP from uridine
Step 1 of 1: uridine/cytidine kinase (EC 2.7.1.48). Genes: udk_2 (NCTC13315_02177, A0A378I4M5)
  cytidine + ATP = CMP + ADP + H(+) [RHEA:24674]
  uridine + ATP = UMP + ADP + H(+) [RHEA:16825]
